Purine nucleoside salvage in Daphnia galeata

Class: Purine metabolism. Proteins placed by automatic annotation (unreviewed entries).

Member: purine-nucleoside phosphorylase (EC 2.4.2.1). Genes: DGAL_LOCUS209 (A0A8J2R9J1)
  inosine + phosphate = alpha-D-ribose 1-phosphate + hypoxanthine [RHEA:27646]
  guanosine + phosphate = alpha-D-ribose 1-phosphate + guanine [RHEA:13233]
  2'-deoxyinosine + phosphate = 2-deoxy-alpha-D-ribose 1-phosphate + hypoxanthine [RHEA:27750]
  2'-deoxyguanosine + phosphate = 2-deoxy-alpha-D-ribose 1-phosphate + guanine [RHEA:27738]
